KN538985.1_FG009 targets
Oryza longistaminata, PlantRegMap

Method: promoter scan with the factor's binding motif, no further support

Genes with the motif in their promoter (266):
KN539652.1_FG002, KN538725.1_FG018, KN542467.1_FG001, KN539765.1_FG003, KN538830.1_FG014, KN543607.1_FG001, AMDW01019206.1_FG001, KN538742.1_FG010, KN539340.1_FG007, KN541293.1_FG003, KN539492.1_FG002, KN538952.1_FG002, KN541685.1_FG002, KN540590.1_FG003, KN539807.1_FG008, KN538743.1_FG004, KN539189.1_FG005, KN540691.1_FG005, KN539677.1_FG011, KN538690.1_FG140, KN539461.1_FG001, KN538707.1_FG052, KN538797.1_FG003, KN540955.1_FG001, KN541884.1_FG001,
KN538904.1_FG006, AMDW01039403.1_FG001, KN540046.1_FG004, KN539121.1_FG012, KN538709.1_FG055, KN540158.1_FG001, KN539377.1_FG003, KN539011.1_FG021, KN539088.1_FG001, KN538702.1_FG026, KN538989.1_FG001, KN538802.1_FG009, KN539055.1_FG009, KN539939.1_FG001, KN540282.1_FG001, KN538752.1_FG018, KN539489.1_FG006, KN538718.1_FG012, KN540255.1_FG009, KN538781.1_FG052, KN541844.1_FG001, KN542791.1_FG002, KN540146.1_FG007, AMDW01065176.1_FG001, KN538923.1_FG005,
AMDW01059616.1_FG001, KN539072.1_FG001, KN539805.1_FG002, KN539751.1_FG007, KN539415.1_FG006, KN539489.1_FG011, KN539456.1_FG004, KN540997.1_FG002, KN540450.1_FG007, KN539045.1_FG001, KN538798.1_FG006, KN539511.1_FG007, AMDW01035467.1_FG001, KN539930.1_FG001, KN539934.1_FG002, KN539939.1_FG003, KN538890.1_FG013, KN538853.1_FG033, AMDW01036846.1_FG001, KN540556.1_FG005, KN538684.1_FG101, KN539414.1_FG002, KN540015.1_FG003, KN538701.1_FG011, AMDW01039043.1_FG001,
KN538813.1_FG055, KN540386.1_FG003, KN538857.1_FG005, KN539472.1_FG004, KN539323.1_FG001, KN539859.1_FG005, KN540334.1_FG003, KN538790.1_FG051, KN539070.1_FG002, KN540864.1_FG009, KN538887.1_FG007, AMDW01019517.1_FG001, KN539016.1_FG009, KN541013.1_FG003, AMDW01040341.1_FG001, KN539131.1_FG001, KN539473.1_FG003, KN540215.1_FG004, KN541610.1_FG003, KN539885.1_FG012, KN538737.1_FG051, KN541688.1_FG001, KN542041.1_FG004, KN538911.1_FG001, KN539312.1_FG007,
AMDW01039898.1_FG001, KN539684.1_FG007, KN539857.1_FG005, KN540426.1_FG001, AMDW01038949.1_FG001, AMDW01070458.1_FG001, KN540040.1_FG004, KN541432.1_FG001, KN538842.1_FG018, KN539745.1_FG007, KN539906.1_FG003, KN540043.1_FG007, AMDW01036450.1_FG001, KN538704.1_FG007, KN538912.1_FG003, KN538733.1_FG011, KN540473.1_FG003, KN538931.1_FG005, AMDW01040759.1_FG001, KN538683.1_FG044, KN541502.1_FG001, KN541338.1_FG004, KN538975.1_FG002, KN540802.1_FG001, KN539219.1_FG008,
KN539693.1_FG004, KN541194.1_FG002, KN539963.1_FG004, KN538695.1_FG091, KN538690.1_FG043, KN540215.1_FG005, KN540516.1_FG004, KN539113.1_FG006, KN540815.1_FG001, KN539781.1_FG001, KN538945.1_FG008, KN539229.1_FG005, KN539645.1_FG004, KN540263.1_FG006, KN540637.1_FG003, KN539351.1_FG003, KN538989.1_FG010, KN543062.1_FG001, KN539958.1_FG005, KN539051.1_FG008, KN539415.1_FG009, AMDW01038108.1_FG001, KN539014.1_FG009, KN540720.1_FG003, KN539390.1_FG013,
KN539174.1_FG003, KN539575.1_FG004, KN539476.1_FG005, KN539222.1_FG004, KN542366.1_FG001, KN544640.1_FG001, KN538947.1_FG015, KN540939.1_FG004, KN539220.1_FG013, KN541429.1_FG004, KN538732.1_FG007, KN538683.1_FG142, KN539134.1_FG002, KN538822.1_FG042, KN539449.1_FG009, KN539328.1_FG009, KN542657.1_FG003, KN539327.1_FG015, KN538684.1_FG147, KN539048.1_FG005, AMDW01040696.1_FG001, KN538894.1_FG002, KN540325.1_FG003, KN539263.1_FG005, KN541621.1_FG001,
KN539329.1_FG015, KN538687.1_FG057, KN539538.1_FG004, AMDW01036583.1_FG001, AMDW01040531.1_FG001, KN538961.1_FG003, KN540046.1_FG005, KN541011.1_FG001, KN540526.1_FG006, KN542366.1_FG002, KN538687.1_FG094, AMDW01032530.1_FG001, KN541347.1_FG002, KN540371.1_FG001, KN539269.1_FG007, KN540939.1_FG003, KN538911.1_FG017, KN538807.1_FG048, KN538709.1_FG103, KN538692.1_FG061, KN541293.1_FG002, KN538702.1_FG110, KN539676.1_FG007, KN540494.1_FG003, KN540358.1_FG005,
KN538735.1_FG002, KN541101.1_FG001, KN544699.1_FG001, KN539994.1_FG004, KN540271.1_FG005, KN540154.1_FG001, KN538770.1_FG006, AMDW01040714.1_FG001, KN538768.1_FG052, KN540214.1_FG005, KN541698.1_FG002, KN538766.1_FG039, KN538831.1_FG020, KN539047.1_FG015, KN543310.1_FG001, KN541002.1_FG002, AMDW01035413.1_FG001, KN546148.1_FG001, KN539333.1_FG007, KN540663.1_FG001, KN539331.1_FG008, KN539526.1_FG001, KN539464.1_FG002, KN539534.1_FG004, KN538688.1_FG114,
KN539375.1_FG008, KN538891.1_FG036, KN544016.1_FG001, KN542363.1_FG001, KN538941.1_FG004, KN538757.1_FG042, KN538868.1_FG019, KN540720.1_FG004, KN539071.1_FG001, KN540807.1_FG001, KN539300.1_FG006, KN538688.1_FG097, KN539171.1_FG010, KN538736.1_FG019, KN538795.1_FG011, KN538873.1_FG010, KN539369.1_FG003, KN539739.1_FG009, AMDW01009488.1_FG001, KN540288.1_FG002, KN538684.1_FG155, KN538710.1_FG046, KN540399.1_FG003, KN540486.1_FG003, KN539065.1_FG004,
KN540160.1_FG002, KN541532.1_FG003, KN541045.1_FG001, KN539122.1_FG011, KN539976.1_FG006, KN538819.1_FG001, KN538699.1_FG073, KN543179.1_FG001, KN538894.1_FG052, KN540043.1_FG002, KN541758.1_FG001, KN538716.1_FG057, KN542008.1_FG001, KN539760.1_FG005, KN539615.1_FG006, KN539013.1_FG011
